Lipid metabolism > lipid trafficking > endoplasmic reticulum - organelle lipid transfer > outer envelope to inner envelope lipid transfer > lipid trafficking cofactor *(LPTD1)
Solanum tuberosum, MapMan bin assignment (Mercator4 v7, UniTato)

Identifier: 5.6.3.3.4
Parent bin: Lipid metabolism > lipid trafficking > endoplasmic reticulum - organelle lipid transfer > outer envelope to inner envelope lipid transfer

Genes assigned to this bin (1):
- Soltu.DM.01G029940
